Organism: Homo sapiens
Modification: phosphorylation
Evidence: text mining, prediction, high-throughput screens or automatic expansion of pathway diagrams; not curated as such by hand; the effect may be indirect

Proteins and sites reported downstream:
- AKT1: Thr308 [REACH; PMID 27588471]; Ser473 [REACH; PMID 27588471]

Upstream protein: ERGIC3
Protein name: Endoplasmic reticulum-Golgi intermediate compartment protein 3